Lysine biosynthesis - Xylanimonas cellulosilytica
KEGG pathway xce00300
Organism: Xylanimonas cellulosilytica (Prokaryotes > Bacteria > Actinomycetota > Xylanimonas)
The steps and any description are KEGG's general ones. This genome's genes are matched to them by orthology.
Class: Metabolism > Amino acid metabolism

Lysine biosynthesis, succinyl-DAP pathway, aspartate => lysine (module M00016, complete in this genome):
(1) L-Aspartate => 4-Phospho-L-aspartate. ATP + L-Aspartate <=> ADP + 4-Phospho-L-aspartate (R00480, EC 2.7.2.4). Catalysed by aspartate kinase: Xcel_0282.
(2) 4-Phospho-L-aspartate => L-Aspartate 4-semialdehyde. L-Aspartate 4-semialdehyde + Orthophosphate + NADP+ <=> 4-Phospho-L-aspartate + NADPH + H+ (R02291, EC 1.2.1.11). Catalysed by aspartate-semialdehyde dehydrogenase: Xcel_0283.
(3) L-Aspartate 4-semialdehyde => (2S,4S)-4-Hydroxy-2,3,4,5-tetrahydrodipicolinate. L-Aspartate 4-semialdehyde + Pyruvate <=> (2S,4S)-4-Hydroxy-2,3,4,5-tetrahydrodipicolinate + H2O (R10147, EC 4.3.3.7). Catalysed by 4-hydroxy-tetrahydrodipicolinate synthase: Xcel_1229.
(4) (2S,4S)-4-Hydroxy-2,3,4,5-tetrahydrodipicolinate => 2,3,4,5-Tetrahydrodipicolinate. 2,3,4,5-Tetrahydrodipicolinate + NAD+ + H2O <=> (2S,4S)-4-Hydroxy-2,3,4,5-tetrahydrodipicolinate + NADH + H+ (R04198, EC 1.17.1.8). Catalysed by 4-hydroxy-tetrahydrodipicolinate reductase: Xcel_1219. Alternatively: 2,3,4,5-Tetrahydrodipicolinate + NADP+ + H2O <=> (2S,4S)-4-Hydroxy-2,3,4,5-tetrahydrodipicolinate + NADPH + H+ (R04199, EC 1.17.1.8). Catalysed by 4-hydroxy-tetrahydrodipicolinate reductase: Xcel_1219.
(5) 2,3,4,5-Tetrahydrodipicolinate => N-Succinyl-2-L-amino-6-oxoheptanedioate. Succinyl-CoA + 2,3,4,5-Tetrahydrodipicolinate + H2O <=> CoA + N-Succinyl-2-L-amino-6-oxoheptanedioate (R04365, EC 2.3.1.117). Catalysed by 2,3,4,5-tetrahydropyridine-2,6-dicarboxylate N-succinyltransferase: Xcel_0975.
(6) N-Succinyl-2-L-amino-6-oxoheptanedioate <=> N-Succinyl-LL-2,6-diaminoheptanedioate. N-Succinyl-LL-2,6-diaminoheptanedioate + 2-Oxoglutarate <=> N-Succinyl-2-L-amino-6-oxoheptanedioate + L-Glutamate (R04475, EC 2.6.1.17). Catalysed by acetylornithine/N-succinyldiaminopimelate aminotransferase: Xcel_1330; N-succinyldiaminopimelate aminotransferase: Xcel_1027.
(7) N-Succinyl-LL-2,6-diaminoheptanedioate => LL-2,6-Diaminoheptanedioate. N-Succinyl-LL-2,6-diaminoheptanedioate + H2O <=> Succinate + LL-2,6-Diaminoheptanedioate (R02734, EC 3.5.1.18). Catalysed by succinyl-diaminopimelate desuccinylase: Xcel_0976.
(8) LL-2,6-Diaminoheptanedioate <=> meso-2,6-Diaminoheptanedioate (R02735, EC 5.1.1.7). Catalysed by diaminopimelate epimerase: Xcel_1253.
(9) meso-2,6-Diaminoheptanedioate => L-Lysine. meso-2,6-Diaminoheptanedioate <=> L-Lysine + CO2 (R00451, EC 4.1.1.20). Catalysed by diaminopimelate decarboxylase: Xcel_2466.

Further reactions:
* 2-Oxoadipate <=> L-2-Aminoadipate. L-2-Aminoadipate + 2-Oxoglutarate <=> 2-Oxoadipate + L-Glutamate (R01939, EC 2.6.1.39). Catalysed by 2-aminoadipate transaminase: Xcel_3370.
* meso-2,6-Diaminoheptanedioate => UDP-N-acetylmuramoyl-L-alanyl-gamma-D-glutamyl-meso-2,6-diaminopimelate. ATP + UDP-N-acetylmuramoyl-L-alanyl-D-glutamate + meso-2,6-Diaminoheptanedioate <=> ADP + Orthophosphate + UDP-N-acetylmuramoyl-L-alanyl-gamma-D-glutamyl-meso-2,6-diaminopimelate (R02788, EC 6.3.2.13). Catalysed by UDP-N-acetylmuramoyl-L-alanyl-D-glutamate--2,6-diaminopimelate ligase: Xcel_1279.
* UDP-N-acetylmuramoyl-L-alanyl-gamma-D-glutamyl-meso-2,6-diaminopimelate => UDP-N-acetylmuramoyl-L-alanyl-D-glutamyl-6-carboxy-L-lysyl-D-alanyl-D-alanine. ATP + UDP-N-acetylmuramoyl-L-alanyl-gamma-D-glutamyl-meso-2,6-diaminopimelate + D-Alanyl-D-alanine <=> ADP + Orthophosphate + UDP-N-acetylmuramoyl-L-alanyl-D-glutamyl-6-carboxy-L-lysyl-D-alanyl-D-alanine (R04617, EC 6.3.2.10). Catalysed by UDP-N-acetylmuramoyl-tripeptide--D-alanyl-D-alanine ligase: Xcel_1280.
* L-Homoserine <=> L-Aspartate 4-semialdehyde. L-Homoserine + NAD+ <=> L-Aspartate 4-semialdehyde + NADH + H+ (R01773, EC 1.1.1.3). Catalysed by homoserine dehydrogenase: Xcel_2465.
* L-Homoserine <=> L-Aspartate 4-semialdehyde. L-Homoserine + NADP+ <=> L-Aspartate 4-semialdehyde + NADPH + H+ (R01775, EC 1.1.1.3). Catalysed by homoserine dehydrogenase: Xcel_2465.

Modules complete in this genome:
* Lysine biosynthesis, succinyl-DAP pathway, aspartate => lysine (M00016)
